One subsystem of AGORA2 Bacteroides faecis ERR1022362, a genome-scale metabolic model of Bacteroides faecis ERR1022362, version 2.01: 15 reactions and 12 genes.

- L-aspartate + Water + O2 => Hydrogen peroxide + Ammonium + Oxaloacetate in the cytosol. L-aspartate oxidase (EC 1.4.3.16), encoded by ERR1022362.contigs.RAST.CDS.3149.
- L-aspartate + Fumarate => proton + Iminoaspartate + Succinate in the cytosol. L-aspartate oxidase (EC 1.4.3.16), no gene assigned.
- Dihydroxyacetone phosphate + Iminoaspartate => 2 Water + hydrogenphosphate + quinolinate(2-) in the cytosol. quinolinate synthase (EC 4.1.99.-), encoded by ERR1022362.contigs.RAST.CDS.3164.
- 2 proton + 5-Phospho-alpha-D-ribose 1-diphosphate + quinolinate(2-) => Carbon dioxide + Nicotinate D-ribonucleotide + Diphosphate in the cytosol. Nicotinate-Nucleotide Diphosphorylase (Carboxylating) (EC 2.4.2.19), encoded by ERR1022362.contigs.RAST.CDS.1464.
- ATP + proton + Nicotinate D-ribonucleotide => Deamino-NAD+ + Diphosphate in the cytosol. Nicotinate-Nucleotide Adenylyltransferase (EC 2.7.7.1, 2.7.7.18), encoded by ERR1022362.contigs.RAST.CDS.875.
- ATP + Deamino-NAD+ + Ammonium => AMP + proton + Nicotinamide adenine dinucleotide + Diphosphate in the cytosol. NAD synthase (nh3) (EC 6.3.1.5, 6.3.5.1), encoded by ERR1022362.contigs.RAST.CDS.4132.
- ATP + Deamino-NAD+ + L-glutamine + Water => AMP + L-glutamate + proton + Nicotinamide adenine dinucleotide + Diphosphate in the cytosol. NAD Synthase (Glutamine-Hydrolysing) (EC 6.3.5.1), encoded by ERR1022362.contigs.RAST.CDS.4132.
- 5,6-Dimethylbenzimidazole + Nicotinate D-ribonucleotide => N1-(5-Phospho-alpha-D-ribosyl)-5,6-dimethylbenzimidazole + proton + Nicotinate in the cytosol. Nicotinate-nucleotide dimethylbenzimidazole phosphoribosyltransferase (EC 2.4.2.21), no gene assigned.
- proton + Nicotinate + 5-Phospho-alpha-D-ribose 1-diphosphate => Nicotinate D-ribonucleotide + Diphosphate in the cytosol. NAPRTase (EC 2.4.2.11), encoded by ERR1022362.contigs.RAST.CDS.1664.
- Water + Nicotinate D-ribonucleotide => Nicotinate D-ribonucleoside + hydrogenphosphate in the cytosol. Nicotinate D-Ribonucleotide Phosphohydrolase (EC 3.1.3.-, 3.1.3.5), encoded by ERR1022362.contigs.RAST.CDS.630 or ERR1022362.contigs.RAST.CDS.1152 or ERR1022362.contigs.RAST.CDS.1153.
- proton + Nicotinate + alpha-D-Ribose 1-phosphate <=> Nicotinate D-ribonucleoside + hydrogenphosphate in the cytosol. nucleotide phosphatase (EC 2.4.2.1), encoded by ERR1022362.contigs.RAST.CDS.2319 or ERR1022362.contigs.RAST.CDS.2855.
- L-aspartate + O2 => Hydrogen peroxide + proton + Iminoaspartate in the cytosol. L-aspartate oxidase (EC 1.4.3.16), encoded by ERR1022362.contigs.RAST.CDS.3149.
- ATP + Nicotinamide adenine dinucleotide => ADP + proton + Nicotinamide adenine dinucleotide phosphate in the cytosol. NAD Kinase (EC 2.7.1.23), encoded by ERR1022362.contigs.RAST.CDS.4518.
- dTTP + Nicotinamide adenine dinucleotide => dTDP + proton + Nicotinamide adenine dinucleotide phosphate in the cytosol. NAD kinase (dTTP) (EC 2.7.1.23), encoded by ERR1022362.contigs.RAST.CDS.4518.
- hydrogenphosphate + N-Ribosylnicotinamide <=> proton + Nicotinamide + alpha-D-Ribose 1-phosphate in the cytosol. Purine-Nucleoside Phosphorylase (EC 2.4.2.-, 2.4.2.1), encoded by ERR1022362.contigs.RAST.CDS.2319 or ERR1022362.contigs.RAST.CDS.2855.

Genes: ERR1022362.contigs.RAST.CDS.3149, ERR1022362.contigs.RAST.CDS.4518, ERR1022362.contigs.RAST.CDS.4132, ERR1022362.contigs.RAST.CDS.1664, ERR1022362.contigs.RAST.CDS.875, ERR1022362.contigs.RAST.CDS.1464, ERR1022362.contigs.RAST.CDS.2319, ERR1022362.contigs.RAST.CDS.2855, ERR1022362.contigs.RAST.CDS.630, ERR1022362.contigs.RAST.CDS.1152, ERR1022362.contigs.RAST.CDS.1153, ERR1022362.contigs.RAST.CDS.3164

Subsystem: NAD metabolism